Lipopolysaccharide biosynthesis in Parabacteroides distasonis ERR1022330
Subsystem of AGORA2 Parabacteroides distasonis ERR1022330, a genome-scale metabolic model of Parabacteroides distasonis ERR1022330, version 2.01. It holds 30 reactions and 10 genes.
Reactions are grouped by the subsystem they have in other AGORA2 strains.

1. 3-deoxy-D-manno-octulosonic-acid 8-phosphate synthease, reversible (KDOPSr), EC 2.5.1.55
   D-Arabinose 5-phosphate + H2O + Phosphoenolpyruvate ⇌ 3-Deoxy-D-manno-octulosonate 8-phosphate + phosphate  (cytoplasm)
   Genes: ERR1022330.contigs.RAST.CDS.1528

2. 3-deoxy-manno-octulosonate-8-phosphatase (KDOPP), EC 3.1.3.45
   H2O + 3-Deoxy-D-manno-octulosonate 8-phosphate → 3-Deoxy-D-manno-2-octulosonate + phosphate  (cytoplasm)
   Genes: ERR1022330.contigs.RAST.CDS.1642

3. 3-deoxy-manno-octulosonate cytidylyltransferase (KDOCT2), EC 2.7.7.38
   CTP + 3-Deoxy-D-manno-2-octulosonate → CMP-3-deoxy-D-manno-octulosonate + Diphosphate  (cytoplasm)
   Genes: ERR1022330.contigs.RAST.CDS.210

4. 3-deoxy-D-manno-octulosonic acid transferase (CDOSKT), EC 2.4.99.13
   CMP-3-deoxy-D-manno-octulosonate + KDO-lipid IV(A) ⇌ CMP + H+ + KDO(2)-lipid IV(A)  (cytoplasm)
   Genes: ERR1022330.contigs.RAST.CDS.3035

5. Endotoxin Synthesis (lauroyl transferase) (EDTXS1), EC 2.3.1.-
   Dodecanoyl-ACP (n-C12:0ACP) + KDO(2)-lipid IV(A) → acyl carrier protein + KDO(2)-lipid IV(A) with laurate  (cytoplasm)
   Genes: ERR1022330.contigs.RAST.CDS.841

6. Endotoxin Synthesis (myristoyl transferase) (EDTXS2), EC 2.3.1.-
   KDO(2)-lipid IV(A) with laurate + Myristoyl-ACP (n-C14:0ACP) → acyl carrier protein + KDO(2)-lipid (A)  (cytoplasm)

7. heptosyltransferase I (LPS core synthesis) (HEPT1), EC 2.4.1.-
   ADP-L-glycero-D-manno-heptose + KDO(2)-lipid (A) → ADP + H+ + heptosyl-kdo2-lipidA  (cytoplasm)

8. heptosyltransferase II (LPS core synthesis) (HEPT2), EC 2.4.1.-
   ADP-L-glycero-D-manno-heptose + heptosyl-kdo2-lipidA → ADP + H+ + heptosyl-heptosyl-kdo2-lipidA  (cytoplasm)

9. LPS heptose kinase I (LPS core synthesis) (HEPK1), EC 2.7.1.166
   ATP + heptosyl-heptosyl-kdo2-lipidA → ADP + H+ + phospho-heptosyl-heptosyl-kdo2-lipidA  (cytoplasm)

10. heptosyltransferase III (LPS core synthesis) (HEPT3), EC 2.4.1.-
   ADP-L-glycero-D-manno-heptose + phospho-heptosyl-heptosyl-kdo2-lipidA → ADP + H+ + heptosyl-phospho-heptosyl-heptosyl-kdo2-lipidA  (cytoplasm)

11. LPS heptose kinase II (LPS core synthesis) (HEPK2), EC 2.7.1.167
   ATP + heptosyl-phospho-heptosyl-heptosyl-kdo2-lipidA → ADP + H+ + phospho-heptosyl-phospho-heptosyl-heptosyl-kdo2-lipidA  (cytoplasm)

12. 3-deoxy-D-manno-octulosonic acid transferase III (LPS core biosynthesis) (MOAT3C), EC 2.4.99.12
   CMP-3-deoxy-D-manno-octulosonate + phospho-heptosyl-phospho-heptosyl-heptosyl-kdo2-lipidA → CMP + H+ + kdo-phospho-heptosyl-phospho-heptosyl-heptosyl-kdo2-lipidA  (cytoplasm)

13. rhamnosyltransferase I (LPS core biosynthesis) (RHAT1), EC 2.4.1.-
   dTDP-L-rhamnose + kdo-phospho-heptosyl-phospho-heptosyl-heptosyl-kdo2-lipidA → dTDP + H+ + inner core oligosaccharide lipid A (E coli)  (cytoplasm)

14. glucosyltransferase I (LPS core synthesis) (GLCTR1), EC 2.4.1.-
   inner core oligosaccharide lipid A (E coli) + UDPglucose → glucosyl-inner core oligosaccharide lipid A + H+ + UDP  (cytoplasm)

15. galactosyltransferase I (LPS core synthesis) (GALT1), EC 2.4.1.-
   glucosyl-inner core oligosaccharide lipid A + UDPglucose → galactosyl-glucosyl-inner core oligosaccharide lipid A + H+ + UDP  (cytoplasm)

16. glucosyltransferase II (LPS core synthesis) (GLCTR2), EC 2.4.1.-
   galactosyl-glucosyl-inner core oligosaccharide lipid A + UDPglucose → glucosyl-galactosyl-glucosyl-inner core oligosaccharide lipid A + H+ + UDP  (cytoplasm)

17. glucosyltransferase III (LPS core synthesis) (GLCTR3), EC 2.4.1.-
   glucosyl-galactosyl-glucosyl-inner core oligosaccharide lipid A + UDPglucose → glucosyl-glucosyl-galactosyl-glucosyl-inner core oligosaccharide lipid A + H+ + UDP  (cytoplasm)

18. heptosyltransferase IV (LPS core synthesis) (HEPT4), EC 2.4.1.56
   ADP-L-glycero-D-manno-heptose + glucosyl-glucosyl-galactosyl-glucosyl-inner core oligosaccharide lipid A → ADP + core oligosaccharide lipid A + H+  (cytoplasm)

19. 3-deoxy-D-manno-octulosonic acid transferase (MOAT), EC 2.4.99.12
   CMP-3-deoxy-D-manno-octulosonate + 2,3,23-Tetrakis(beta-hydroxymyristoyl)-D-glucosaminyl-1,6-beta-D-glucosamine 1,4-bisphosphate → CMP + H+ + KDO-lipid IV(A)  (cytoplasm)
   Genes: ERR1022330.contigs.RAST.CDS.3035

20. sedoheptulose 7-phosphate isomerase (reversible) (S7PIr), EC 5.3.1.-
   Sedoheptulose 7-phosphate ⇌ D-Glycero-D-manno-heptose 7-phosphate  (cytoplasm)

21. D-glycero-D-manno-heptose 7-phosphate kinase (GMHEPK), EC 2.7.1.167, 2.7.7.70
   ATP + D-Glycero-D-manno-heptose 7-phosphate → ADP + D-Glycero-D-manno-heptose 1,7-bisphosphate + H+  (cytoplasm)

22. D-glycero-D-manno-heptose 1,7-bisphosphate phosphatase (GMHEPPA), EC 3.1.3.82, 3.1.3.83
   D-Glycero-D-manno-heptose 1,7-bisphosphate + H2O → D-Glycero-D-manno-heptose 1-phosphate + phosphate  (cytoplasm)

23. D-glycero-D-manno-hepose 1-phosphate adenyltransferase (GMHEPAT), EC 2.7.1.167, 2.7.7.70
   ATP + D-Glycero-D-manno-heptose 1-phosphate + H+ → ADP-D-glycero-D-manno-heptose + Diphosphate  (cytoplasm)

24. ADP-D-glycero-D-manno-heptose epimerase (AGMHE), EC 5.1.3.20
   ADP-D-glycero-D-manno-heptose → ADP-L-glycero-D-manno-heptose  (cytoplasm)

25. dTDP-4-dehydrorhamnose reductase, reversible (TDPDRRr), EC 1.1.1.133
   dTDP-4-dehydro-6-deoxy-L-mannose(2-) + H+ + NADPH ⇌ dTDP-L-rhamnose + NADP+  (cytoplasm)
   Genes: ERR1022330.contigs.RAST.CDS.2837

26. UDP-3-O-acetylglucosamine deacetylase (UHGADA), EC 3.5.1.108
   H2O + UDP-3-O-(3-hydroxytetradecanoyl)-N-acetylglucosamine → Acetate + UDP-3-O-(3-hydroxytetradecanoyl)-D-glucosamine  (cytoplasm)

27. UDP-3-O-(3-hydroxymyristoyl)glucosamine acyltransferase (U23GAAT), EC 2.3.1.191
   (R)-3-Hydroxytetradecanoyl-[acyl-carrier protein] + UDP-3-O-(3-hydroxytetradecanoyl)-D-glucosamine → acyl carrier protein + H+ + UDP-2,3-bis(3-hydroxytetradecanoyl)glucosamine  (cytoplasm)
   Genes: ERR1022330.contigs.RAST.CDS.3191

28. Lipid A disaccaride synthase (LPADSS), EC 2.4.1.182
   2,3-Bis(3-hydroxytetradecanoyl)-beta-D-glucosaminyl 1-phosphate + UDP-2,3-bis(3-hydroxytetradecanoyl)glucosamine → H+ + Lipid A Disaccharide + UDP  (cytoplasm)
   Genes: ERR1022330.contigs.RAST.CDS.3518

29. Tetraacyldisaccharide 4kinase (TDSK), EC 2.7.1.130
   ATP + Lipid A Disaccharide → ADP + H+ + 2,3,23-Tetrakis(beta-hydroxymyristoyl)-D-glucosaminyl-1,6-beta-D-glucosamine 1,4-bisphosphate  (cytoplasm)
   Genes: ERR1022330.contigs.RAST.CDS.50

30. UDP-sugar hydrolase (USHD), EC 3.6.1.45
   H2O + UDP-2,3-bis(3-hydroxytetradecanoyl)glucosamine → 2 H+ + 2,3-Bis(3-hydroxytetradecanoyl)-beta-D-glucosaminyl 1-phosphate + UMP  (cytoplasm)
   Genes: ERR1022330.contigs.RAST.CDS.3557